MapMan bin: Protein biosynthesis > translation initiation > mRNA loading > eIF-iso4F unwinding complex
Species: Glycine max
Database: MapMan bin assignment (PLAZA 5.0)
Identifier: 17.4.2.4
Parent bin: Protein biosynthesis > translation initiation > mRNA loading
Child terms with annotated genes: Protein biosynthesis > translation initiation > mRNA loading > eIF-iso4F unwinding complex > component eIF-iso4E (2); Protein biosynthesis > translation initiation > mRNA loading > eIF-iso4F unwinding complex > component eIF-iso4G (4)

Protein biosynthesis > translation initiation > mRNA loading > eIF-iso4F unwinding complex > component eIF-iso4E (2):
LOC100499799, LOC100781892

Protein biosynthesis > translation initiation > mRNA loading > eIF-iso4F unwinding complex > component eIF-iso4G (4):
LOC100781275 LOC100789296 LOC100800438 LOC100816500
